Organism: Streptacidiphilus jiangxiensis. Proteins placed by automatic annotation (unreviewed entries).

Sub-pathway: sn-glycerol 3-phosphate from glycerol
Step 1 of 1: glycerol kinase (EC 2.7.1.30). Genes: glpK (SAMN05414137_115228, A0A1H7UFH3)
  glycerol + ATP = sn-glycerol 3-phosphate + ADP + H(+) [RHEA:21644]

Pathway: glycerol degradation via glycerol kinase pathway (polyol metabolism) in Streptacidiphilus jiangxiensis.
